A KEGG organism pathway
Organism: Bremerella volcania (Prokaryotes > Bacteria > Planctomycetota > Bremerella)
Derived from the reference map by orthology, which does not show that the pathway is active here.

Genes:
- secY (Pan97_48020): Protein translocase subunit SecY [K03076]
- Pan97_48330: preprotein translocase subunit SecE [K03073]
- Pan97_35540: preprotein translocase subunit SecG [K03075]
- Pan97_19070: bifunctional preprotein translocase subunit SecD/SecF [K12257]
- Pan97_19060: preprotein translocase subunit YajC [K03210]
- yidC (Pan97_30860): Membrane protein insertase YidC [K03217]
- Pan97_11080: preprotein translocase subunit SecA [K03070; EC 7.4.2.8]
- Pan97_20370: preprotein translocase subunit SecA [K03070; EC 7.4.2.8]
- ffh_1 (Pan97_43400): Signal recognition particle protein [K03106; EC 3.6.5.4]
- ffh_2 (Pan97_43410): Signal recognition particle protein [K03106; EC 3.6.5.4]
- ftsY (Pan97_13510): Signal recognition particle receptor FtsY [K03110]
- Pan97_22790: twin arginine translocase protein A [K03116]
- Pan97_22800: sec-independent translocase [K03116]
- tatC2 (Pan97_18570): Sec-independent protein translocase protein TatCy [K03118]
- sipV (Pan97_12640): Signal peptidase I V [K03100; EC 3.4.21.89]
- Pan97_10350: lipoprotein signal peptidase [K03101; EC 3.4.23.36]

The pathway described above: Protein export - Bremerella volcania
KEGG pathway bvo03060
Class: Genetic Information Processing > Folding, sorting and degradation

The protein export is the active transport of proteins from the cytoplasm to the exterior of the cell, or to the periplasmic compartment in Gram-negative bacteria. The sec dependent pathway is the general protein export system that transports newly synthesized proteins into or across the cell membrane. The translocation channel is formed from a conserved trimeric membrane protein complex, called the Sec61/SecY complex. The twin-arginine translocation (Tat) pathway is another protein transport system that transports folded proteins in bacteria, archaea, and chloroplasts. Many Tat systems comprise three functionally different membrane proteins, TatA, TatB, and TatC, but TatA and TatE seem to have overlapping functions, with TatA having by far the more important role.
